Propanoate metabolism in Eggerthella lenta CC82BHI2
Subsystem of AGORA2 Eggerthella lenta CC82BHI2, a genome-scale metabolic model of Eggerthella lenta CC82BHI2, version 2.01. It holds 9 reactions and 24 genes.

- 2-Hydroxybutyrate + Nicotinamide adenine dinucleotide <-> 2-Oxobutanoate + proton + Nicotinamide adenine dinucleotide - reduced in the cytosol. 2-Hydroxybutyrate:NAD+ Oxidoreductase (EC 1.1.1.27), encoded by Eggerthella_lenta_CC82BHI2.CDS.647_CDS or Eggerthella_lenta_CC82BHI2.CDS.647. Rhea 36374; KEGG R01000; MetaNetX MNXR94796.
- Acetoacetate + ATP + Coenzyme A -> Acetoacetyl-CoA + AMP + Diphosphate in the cytosol. Acetoacetyl Coenzyme A:Acetate Coa-Transferase (EC 6.2.1.16), encoded by (Eggerthella_lenta_CC82BHI2.CDS.2659_CDS or Eggerthella_lenta_CC82BHI2.CDS.2659 or Eggerthella_lenta_CC82BHI2.CDS.1285_CDS or Eggerthella_lenta_CC82BHI2.CDS.1171 or Eggerthella_lenta_CC82BHI2.CDS.1159_CDS or Eggerthella_lenta_CC82BHI2.CDS.1171_CDS or Eggerthella_lenta_CC82BHI2.CDS.1285 or Eggerthella_lenta_CC82BHI2.CDS.1159) and unknown gene. Rhea 16120; KEGG R01357; MetaNetX MNXR95136.
- (R)-methylmalonyl-CoA(5-) <-> (S)-methylmalonyl-CoA(5-) in the cytosol. methylmalonyl-CoA epimerase (EC 5.1.99.1), encoded by Eggerthella_lenta_CC82BHI2.CDS.1444_CDS or Eggerthella_lenta_CC82BHI2.CDS.1444. MetaNetX MNXR83385.
- (S)-methylmalonyl-CoA(5-) + Pyruvate <-> Oxaloacetate + Propanoyl-CoA in the cytosol. S 2 Methyl 3 oxopropanoyl CoA pyruvate carboxyltransferase, encoded by Eggerthella_lenta_CC82BHI2.CDS.1032_CDS or Eggerthella_lenta_CC82BHI2.CDS.1032. MetaNetX MNXR84576.
- Malonyl-CoA + Pyruvate <-> Acetyl-CoA + Oxaloacetate in the cytosol. Malonyl CoA pyruvate carboxytransferase, encoded by Eggerthella_lenta_CC82BHI2.CDS.1032_CDS or Eggerthella_lenta_CC82BHI2.CDS.1032. MetaNetX MNXR14578.
- hydrogenphosphate + Propanoyl-CoA -> Coenzyme A + Propanoyl phosphate in the cytosol. Phosphate acetyltransferase (EC 2.3.1.8), encoded by Eggerthella_lenta_CC82BHI2.CDS.1088 or Eggerthella_lenta_CC82BHI2.CDS.1088_CDS. MetaNetX MNXR4501.
- ADP + Propanoyl phosphate <-> ATP + Propionate in the cytosol. Propionate kinase (EC 2.7.2.1), encoded by Eggerthella_lenta_CC82BHI2.CDS.1089_CDS or Eggerthella_lenta_CC82BHI2.CDS.1089. MetaNetX MNXR4375.
- ATP + Coenzyme A + Propionate -> ADP + hydrogenphosphate + Propanoyl-CoA in the cytosol. Acetate Coenzyme A Ligase (ADP-Forming) (EC 6.2.1.13), encoded by unknown gene and (Eggerthella_lenta_CC82BHI2.CDS.910 or Eggerthella_lenta_CC82BHI2.CDS.1066 or Eggerthella_lenta_CC82BHI2.CDS.1066_CDS or Eggerthella_lenta_CC82BHI2.CDS.910_CDS). MetaNetX MNXR95221.
- Coenzyme A + 3-oxopropanoate + Nicotinamide adenine dinucleotide phosphate <-> proton + Malonyl-CoA + Nicotinamide adenine dinucleotide phosphate - reduced in the cytosol. 3-Oxopropanoate:NADP+ oxidoreductase (decarboxylating, CoA-acetylating), encoded by Eggerthella_lenta_CC82BHI2.CDS.1612_CDS or Eggerthella_lenta_CC82BHI2.CDS.1612. MetaNetX MNXR8994.

Genes: Eggerthella_lenta_CC82BHI2.CDS.647_CDS, Eggerthella_lenta_CC82BHI2.CDS.647, Eggerthella_lenta_CC82BHI2.CDS.2659_CDS, Eggerthella_lenta_CC82BHI2.CDS.2659, Eggerthella_lenta_CC82BHI2.CDS.1285_CDS, Eggerthella_lenta_CC82BHI2.CDS.1171, Eggerthella_lenta_CC82BHI2.CDS.1159_CDS, Eggerthella_lenta_CC82BHI2.CDS.1171_CDS, Eggerthella_lenta_CC82BHI2.CDS.1285, Eggerthella_lenta_CC82BHI2.CDS.1159, Eggerthella_lenta_CC82BHI2.CDS.910, Eggerthella_lenta_CC82BHI2.CDS.1066, Eggerthella_lenta_CC82BHI2.CDS.1066_CDS, Eggerthella_lenta_CC82BHI2.CDS.910_CDS, Eggerthella_lenta_CC82BHI2.CDS.1032_CDS, Eggerthella_lenta_CC82BHI2.CDS.1032, Eggerthella_lenta_CC82BHI2.CDS.1444_CDS, Eggerthella_lenta_CC82BHI2.CDS.1444, Eggerthella_lenta_CC82BHI2.CDS.1612_CDS, Eggerthella_lenta_CC82BHI2.CDS.1612, Eggerthella_lenta_CC82BHI2.CDS.1089_CDS, Eggerthella_lenta_CC82BHI2.CDS.1089, Eggerthella_lenta_CC82BHI2.CDS.1088, Eggerthella_lenta_CC82BHI2.CDS.1088_CDS